# Protein biosynthesis > ribosome biogenesis > small ribosomal subunit (SSU) > SSU processome > pre-40S ribosomal subunit nuclear assembly

Organism: Lupinus albus
Source: MapMan bin assignment (PLAZA 5.0)

Protein biosynthesis > ribosome biogenesis > small ribosomal subunit (SSU) > SSU processome > pre-40S ribosomal subunit nuclear assembly > MPP10 module (3):
Lalb_Chr07g0182801, Lalb_Chr16g0389591, Lalb_Chr20g0109051

Protein biosynthesis > ribosome biogenesis > small ribosomal subunit (SSU) > SSU processome > pre-40S ribosomal subunit nuclear assembly > assembly factor (UTP7) (1):
Lalb_Chr21g0313111

Protein biosynthesis > ribosome biogenesis > small ribosomal subunit (SSU) > SSU processome > pre-40S ribosomal subunit nuclear assembly > assembly factor (UTP14) (1):
Lalb_Chr18g0046951

Protein biosynthesis > ribosome biogenesis > small ribosomal subunit (SSU) > SSU processome > pre-40S ribosomal subunit nuclear assembly > assembly factor (UTP11) (1):
- Lalb_Chr13g0291551

Protein biosynthesis > ribosome biogenesis > small ribosomal subunit (SSU) > SSU processome > pre-40S ribosomal subunit nuclear assembly > assembly factor (NOC4) (1):
- Lalb_Chr04g0251341

Protein biosynthesis > ribosome biogenesis > small ribosomal subunit (SSU) > SSU processome > pre-40S ribosomal subunit nuclear assembly > assembly factor (SWA3/RH36) (1):
- Lalb_Chr25g0284541

Protein biosynthesis > ribosome biogenesis > small ribosomal subunit (SSU) > SSU processome > pre-40S ribosomal subunit nuclear assembly > assembly factor (FAP7) (1):
- Lalb_Chr10g0105941

Protein biosynthesis > ribosome biogenesis > small ribosomal subunit (SSU) > SSU processome > pre-40S ribosomal subunit nuclear assembly > UtpA module (4):
- Lalb_Chr04g0248471
- Lalb_Chr02g0143021
- Lalb_Chr14g0368121
- Lalb_Chr22g0355711

Protein biosynthesis > ribosome biogenesis > small ribosomal subunit (SSU) > SSU processome > pre-40S ribosomal subunit nuclear assembly > UtpB module (9):
- Lalb_Chr01g0018571
- Lalb_Chr03g0030271
- Lalb_Chr07g0177141
- Lalb_Chr11g0073441
- Lalb_Chr12g0201611
- Lalb_Chr13g0297781
- Lalb_Chr19g0134621
- Lalb_Chr20g0112451
- Lalb_Chr24g0394161

Protein biosynthesis > ribosome biogenesis > small ribosomal subunit (SSU) > SSU processome > pre-40S ribosomal subunit nuclear assembly > UtpC module (2):
- Lalb_Chr16g0377811
- Lalb_Chr18g0059201

Protein biosynthesis > ribosome biogenesis > small ribosomal subunit (SSU) > SSU processome > pre-40S ribosomal subunit nuclear assembly > assembly factor (ENP1) (1):
Lalb_Chr21g0316901

Protein biosynthesis > ribosome biogenesis > small ribosomal subunit (SSU) > SSU processome > pre-40S ribosomal subunit nuclear assembly > assembly factor (UTP2/NOP14) (1):
Lalb_Chr25g0284481

Protein biosynthesis > ribosome biogenesis > small ribosomal subunit (SSU) > SSU processome > pre-40S ribosomal subunit nuclear assembly > assembly factor (Sof1) (1):
Lalb_Chr25g0280621

Protein biosynthesis > ribosome biogenesis > small ribosomal subunit (SSU) > SSU processome > pre-40S ribosomal subunit nuclear assembly > assembly factor (Rrp9/YAO1) (1):
- Lalb_Chr18g0057911

Protein biosynthesis > ribosome biogenesis > small ribosomal subunit (SSU) > SSU processome > pre-40S ribosomal subunit nuclear assembly > assembly factor (RRP5) (1):
Lalb_Chr21g0316111

Identifier: 17.1.3.2.1
Parent bin: Protein biosynthesis > ribosome biogenesis > small ribosomal subunit (SSU) > SSU processome
Child terms with annotated genes: Protein biosynthesis > ribosome biogenesis > small ribosomal subunit (SSU) > SSU processome > pre-40S ribosomal subunit nuclear assembly > MPP10 module (3); Protein biosynthesis > ribosome biogenesis > small ribosomal subunit (SSU) > SSU processome > pre-40S ribosomal subunit nuclear assembly > assembly factor (UTP7) (1); Protein biosynthesis > ribosome biogenesis > small ribosomal subunit (SSU) > SSU processome > pre-40S ribosomal subunit nuclear assembly > assembly factor (UTP14) (1); Protein biosynthesis > ribosome biogenesis > small ribosomal subunit (SSU) > SSU processome > pre-40S ribosomal subunit nuclear assembly > assembly factor (UTP11) (1); Protein biosynthesis > ribosome biogenesis > small ribosomal subunit (SSU) > SSU processome > pre-40S ribosomal subunit nuclear assembly > assembly factor (NOC4) (1); Protein biosynthesis > ribosome biogenesis > small ribosomal subunit (SSU) > SSU processome > pre-40S ribosomal subunit nuclear assembly > assembly factor (SWA3/RH36) (1); Protein biosynthesis > ribosome biogenesis > small ribosomal subunit (SSU) > SSU processome > pre-40S ribosomal subunit nuclear assembly > assembly factor (FAP7) (1); Protein biosynthesis > ribosome biogenesis > small ribosomal subunit (SSU) > SSU processome > pre-40S ribosomal subunit nuclear assembly > UtpA module (4); Protein biosynthesis > ribosome biogenesis > small ribosomal subunit (SSU) > SSU processome > pre-40S ribosomal subunit nuclear assembly > UtpB module (9); Protein biosynthesis > ribosome biogenesis > small ribosomal subunit (SSU) > SSU processome > pre-40S ribosomal subunit nuclear assembly > UtpC module (2); Protein biosynthesis > ribosome biogenesis > small ribosomal subunit (SSU) > SSU processome > pre-40S ribosomal subunit nuclear assembly > assembly factor (ENP1) (1); Protein biosynthesis > ribosome biogenesis > small ribosomal subunit (SSU) > SSU processome > pre-40S ribosomal subunit nuclear assembly > assembly factor (UTP2/NOP14) (1); Protein biosynthesis > ribosome biogenesis > small ribosomal subunit (SSU) > SSU processome > pre-40S ribosomal subunit nuclear assembly > assembly factor (Sof1) (1); Protein biosynthesis > ribosome biogenesis > small ribosomal subunit (SSU) > SSU processome > pre-40S ribosomal subunit nuclear assembly > assembly factor (Rrp9/YAO1) (1); Protein biosynthesis > ribosome biogenesis > small ribosomal subunit (SSU) > SSU processome > pre-40S ribosomal subunit nuclear assembly > assembly factor (RRP5) (1)
